XMP biosynthesis via salvage pathway in Peptoanaerobacter stomatis

Class: Purine metabolism. Proteins placed by automatic annotation (unreviewed entries).

Sub-pathway: XMP from xanthine
Step 1 of 1: xanthine phosphoribosyltransferase (EC 2.4.2.22). Genes: xpt (HMPREF1143_1044, J6HFN4)
  XMP + diphosphate = xanthine + 5-phospho-alpha-D-ribose 1-diphosphate [RHEA:10800]
